# Valine, leucine and isoleucine biosynthesis - Fusarium musae
KEGG pathway fmu00290
Organism: Fusarium musae (Eukaryotes > Fungi > Ascomycetes > Sordariomycetes)
Derived from the reference map by orthology, which does not show that the pathway is active here.
Class: Metabolism > Amino acid metabolism

Valine/isoleucine biosynthesis, pyruvate => valine / 2-oxobutanoate => isoleucine (module M00019, complete in this genome):
Step 1: Pyruvate => (S)-2-Acetolactate. (S)-2-Acetolactate + CO2 <=> 2 Pyruvate (R00226, EC 2.2.1.6). Catalysed by acetolactate synthase I/II/III large subunit: ILV2_2 (J7337_011533); acetolactate synthase I/III small subunit: ILV6 (J7337_006984).
Step 2: (S)-2-Acetolactate <=> 3-Hydroxy-3-methyl-2-oxobutanoic acid (R05071, EC 1.1.1.86). Catalysed by ketol-acid reductoisomerase: ILV2_1 (J7337_005752).
Step 3: 3-Hydroxy-3-methyl-2-oxobutanoic acid <=> (R)-2,3-Dihydroxy-3-methylbutanoate. (R)-2,3-Dihydroxy-3-methylbutanoate + NADP+ <=> 3-Hydroxy-3-methyl-2-oxobutanoic acid + NADPH + H+ (R04440, EC 1.1.1.86). Catalysed by ketol-acid reductoisomerase: ILV2_1.
* Alternative to steps 2-3: (S)-2-Acetolactate => (R)-2,3-Dihydroxy-3-methylbutanoate. (R)-2,3-Dihydroxy-3-methylbutanoate + NADP+ <=> (S)-2-Acetolactate + NADPH + H+ (R04439, EC 1.1.1.86). Catalysed by ketol-acid reductoisomerase: ILV2_1.
Step 4: (R)-2,3-Dihydroxy-3-methylbutanoate => 3-Methyl-2-oxobutanoic acid. (R)-2,3-Dihydroxy-3-methylbutanoate <=> 3-Methyl-2-oxobutanoic acid + H2O (R04441, EC 4.2.1.9). Catalysed by dihydroxy-acid dehydratase: J7337_005412, J7337_010481.
Step 5: 3-Methyl-2-oxobutanoic acid => L-Valine. L-Valine + 2-Oxoglutarate <=> 3-Methyl-2-oxobutanoic acid + L-Glutamate (R01214, EC 2.6.1.42). Catalysed by branched-chain amino acid aminotransferase: BAT1 (J7337_004066), J7337_004791, J7337_012021, J7337_013111.
Step 6: New starting compound: 2-Oxobutanoate => (S)-2-Aceto-2-hydroxybutanoate. Pyruvate + 2-Oxobutanoate <=> (S)-2-Aceto-2-hydroxybutanoate + CO2 (R08648, EC 2.2.1.6). Catalysed by acetolactate synthase I/II/III large subunit: ILV2_2; acetolactate synthase I/III small subunit: ILV6.
Step 7: (S)-2-Aceto-2-hydroxybutanoate <=> (R)-3-Hydroxy-3-methyl-2-oxopentanoate (R05069, EC 1.1.1.86). Catalysed by ketol-acid reductoisomerase: ILV2_1.
Step 8: (R)-3-Hydroxy-3-methyl-2-oxopentanoate <=> (R)-2,3-Dihydroxy-3-methylpentanoate. (R)-2,3-Dihydroxy-3-methylpentanoate + NADP+ <=> (R)-3-Hydroxy-3-methyl-2-oxopentanoate + NADPH + H+ (R05068, EC 1.1.1.86). Catalysed by ketol-acid reductoisomerase: ILV2_1.
Step 9: (R)-2,3-Dihydroxy-3-methylpentanoate => (S)-3-Methyl-2-oxopentanoic acid. (R)-2,3-Dihydroxy-3-methylpentanoate <=> (S)-3-Methyl-2-oxopentanoic acid + H2O (R05070, EC 4.2.1.9). Catalysed by dihydroxy-acid dehydratase: J7337_005412, J7337_010481.
Step 10: (S)-3-Methyl-2-oxopentanoic acid => L-Isoleucine. L-Isoleucine + 2-Oxoglutarate <=> (S)-3-Methyl-2-oxopentanoic acid + L-Glutamate (R02199, EC 2.6.1.42). Catalysed by branched-chain amino acid aminotransferase: BAT1, J7337_004791, J7337_012021, J7337_013111.

Leucine biosynthesis, 2-oxoisovalerate => 2-oxoisocaproate (module M00432, complete in this genome):
Step 1: 3-Methyl-2-oxobutanoic acid + Acetyl-CoA => alpha-Isopropylmalate. alpha-Isopropylmalate + CoA <=> Acetyl-CoA + 3-Methyl-2-oxobutanoic acid + H2O (R01213, EC 2.3.3.13). Catalysed by 2-isopropylmalate synthase: J7337_002288.
Step 2: alpha-Isopropylmalate <=> (2R,3S)-3-Isopropylmalate. alpha-Isopropylmalate <=> 2-Isopropylmaleate + H2O (R03968, EC 4.2.1.33). Catalysed by 3-isopropylmalate dehydratase: J7337_004148. Then: (2R,3S)-3-Isopropylmalate <=> 2-Isopropylmaleate + H2O (R04001, EC 4.2.1.33). Catalysed by 3-isopropylmalate dehydratase: J7337_004148.
Step 3: (2R,3S)-3-Isopropylmalate => 4-Methyl-2-oxopentanoate. (2R,3S)-3-Isopropylmalate + NAD+ <=> (2S)-2-Isopropyl-3-oxosuccinate + NADH + H+ (R04426, EC 1.1.1.85). Catalysed by 3-isopropylmalate dehydrogenase: LEU2_1 (J7337_001966), LEU2_2 (J7337_006264), LEU1 (J7337_006783). Then: 4-Methyl-2-oxopentanoate + CO2 <=> (2S)-2-Isopropyl-3-oxosuccinate (R01652). Non-enzymatic.

Further reactions:
* L-Threonine => 2-Oxobutanoate. L-Threonine <=> 2-Oxobutanoate + Ammonia (R00996, EC 4.3.1.19). Catalysed by threonine dehydratase: J7337_001608, J7337_005753; L-serine/L-threonine ammonia-lyase: J7337_002945.
* D-erythro-3-Methylmalate => 2-Oxobutanoate. 2-Oxobutanoate + CO2 + NADH + H+ <=> D-erythro-3-Methylmalate + NAD+ (R00994, EC 1.1.1.85). Catalysed by 3-isopropylmalate dehydrogenase: LEU2_1, LEU2_2, LEU1.
* L-Leucine <=> 4-Methyl-2-oxopentanoate. L-Leucine + 2-Oxoglutarate <=> 4-Methyl-2-oxopentanoate + L-Glutamate (R01090, EC 2.6.1.42). Catalysed by branched-chain amino acid aminotransferase: BAT1, J7337_004791, J7337_012021, J7337_013111.

Modules complete in this genome:
* Valine/isoleucine biosynthesis, pyruvate => valine / 2-oxobutanoate => isoleucine (M00019)
* Isoleucine biosynthesis, threonine => 2-oxobutanoate => isoleucine (M00570)
* Leucine biosynthesis, 2-oxoisovalerate => 2-oxoisocaproate (M00432)
